Organism: Allocoprococcus comes. Proteins placed by automatic annotation (unreviewed entries).

Sub-pathway: (S)-lactate from pyruvate
Step 1 of 1: L-lactate dehydrogenase (EC 1.1.1.27). Genes: ldh (DWX03_04000, A0A174B6E4)
  (S)-lactate + NAD(+) = pyruvate + NADH + H(+) [RHEA:23444]

Pathway: pyruvate fermentation to lactate (fermentation) in Allocoprococcus comes.
